Glycine, serine, alanine, and threonine metabolism in Vibrio metschnikovii CIP 69 14
Subsystem of EMBL GEMs Vibrio metschnikovii CIP 69 14, a genome-scale metabolic model of Vibrio metschnikovii CIP 69 14. It holds 3 reactions and 2 genes.
The model file names no subsystems; reactions are grouped by the subsystem or pathway that their identifiers have in BiGG, VMH, KEGG or MetaCyc, so a group may be only a fragment of its pathway.

1. Glycine C acetyltransferase  irreversible (GLYATi), EC 2.3.1.37
   L-2-Amino-3-oxobutanoate + Coenzyme A → Acetyl-CoA + Glycine  (cytosol)
   Genes: DYH36_RS13320

2. L-allo-Threonine Aldolase (THRA2i), EC 4.1.2.5
   L-Allo-threonine → Acetaldehyde + Glycine  (cytosol)
   Genes: glyA

3. Threonine aldolase (THRAi), EC 4.1.2.5
   L-Threonine → Acetaldehyde + Glycine  (cytosol)
   Genes: glyA